Gut microbiome atlas model msp_0967: Tryptophan metabolism
Organism: unclassified Sutterella (metagenomic species pangenome msp_0967)
8 reactions.
The model file names no subsystems; reactions are grouped by the subsystem or pathway that their identifiers have in BiGG, VMH, KEGG or MetaCyc, so a group may be only a fragment of its pathway.

reaction | equation | compartment | EC | gene rule | PMID
rxn00729: N-Formylanthranilate amidohydrolase | H2O + Formylanthranilate ⇌ Formate + H+ + Anthranilate | cytosol | 3.5.1.9 | - | -
rxn01437: N-Formyl-L-kynurenine amidohydrolase | H2O + N-Formylkynurenine ⇌ Formate + H+ + L-Kynurenine | cytosol | 3.5.1.9 | - | -
rxn03362: Aryl-formylamine amidohydrolase | H2O + 5-Hydroxy-N-formylkynurenine ⇌ Formate + H+ + 5-Hydroxykynurenine | cytosol | 3.5.1.9 | - | -
rxn01937: Indole-3-acetaldehyde:NAD+ oxidoreductase | H2O + NAD + Indoleacetaldehyde → NADH + 2 H+ + Indoleacetate | cytosol | 1.2.1.3 | - | -
rxn02219: 3-Indoleacetonitrile aminohydrolase | 2 H2O + 3-Indoleacetonitrile ⇌ NH3 + Indoleacetate | cytosol | 3.5.5.1 | - | -
rxn02084: Acetyl-CoA:aralkylamine N-acetyltransferase | Acetyl-CoA + Serotonin → CoA + H+ + N-Acetylserotonin | cytosol | 2.3.1.87 | - | -
rxn02222: Indole-3-acetamide amidohydrolase | H2O + Indole-3-acetamide → NH3 + Indoleacetate | cytosol | 3.5.1.4 | - | -
rxn03354: 5-Hydroxyindoleacetaldehyde:NAD+ oxidoreductase | H2O + NAD + 5-Hydroxyindoleacetaldehyde → NADH + 2 H+ + 5-Hydroxyindoleacetate | cytosol | 1.2.1.3 | - | -